A KEGG organism pathway
Organism: Polynucleobacter corsicus (Prokaryotes > Bacteria > Betaproteobacteria > Polynucleobacter)
Derived from the reference map by orthology, which does not show that the pathway is active here.

[Reaction sequence 1]
1) Acetyl-CoA + Oxaloacetate <=> Citrate. Citrate + CoA <=> Acetyl-CoA + H2O + Oxaloacetate (R00351, EC 2.3.3.1). Catalysed by citrate synthase: C2747_04995, gltA (C2747_05800).
2) Citrate <=> Isocitrate. Citrate <=> cis-Aconitate + H2O (R01325, EC 4.2.1.3). Catalysed by aconitate hydratase 2 / 2-methylisocitrate dehydratase: C2747_05380. Then: Isocitrate <=> cis-Aconitate + H2O (R01900, EC 4.2.1.3). Catalysed by aconitate hydratase 2 / 2-methylisocitrate dehydratase: C2747_05380. Alternatively: Citrate <=> Isocitrate (R01324, EC 4.2.1.3). Catalysed by aconitate hydratase 2 / 2-methylisocitrate dehydratase: C2747_05380.
3) Isocitrate => 2-Oxoglutarate. Isocitrate + NADP+ <=> Oxalosuccinate + NADPH + H+ (R01899, EC 1.1.1.42). Catalysed by isocitrate dehydrogenase: C2747_01990. Then: Oxalosuccinate <=> 2-Oxoglutarate + CO2 (R00268, EC 1.1.1.42). Catalysed by isocitrate dehydrogenase: C2747_01990. Alternatively: Isocitrate + NADP+ <=> 2-Oxoglutarate + CO2 + NADPH + H+ (R00267, EC 1.1.1.42). Catalysed by isocitrate dehydrogenase: C2747_01990.
4) 2-Oxoglutarate + Enzyme N6-(lipoyl)lysine => [Dihydrolipoyllysine-residue succinyltransferase] S-succinyldihydrolipoyllysine. 2-Oxoglutarate + Thiamin diphosphate <=> 3-Carboxy-1-hydroxypropyl-ThPP + CO2 (R00621, EC 1.2.4.2). Catalysed by 2-oxoglutarate dehydrogenase E1 component: C2747_04855. Then: 3-Carboxy-1-hydroxypropyl-ThPP + Enzyme N6-(lipoyl)lysine <=> [Dihydrolipoyllysine-residue succinyltransferase] S-succinyldihydrolipoyllysine + Thiamin diphosphate (R03316, EC 1.2.4.2). Catalysed by 2-oxoglutarate dehydrogenase E1 component: C2747_04855. Alternatively: 2-Oxoglutarate + Enzyme N6-(lipoyl)lysine <=> [Dihydrolipoyllysine-residue succinyltransferase] S-succinyldihydrolipoyllysine + CO2 (R01700, EC 1.2.4.2). Catalysed by 2-oxoglutarate dehydrogenase E1 component: C2747_04855.
5) [Dihydrolipoyllysine-residue succinyltransferase] S-succinyldihydrolipoyllysine <=> Succinyl-CoA + Enzyme N6-(dihydrolipoyl)lysine. Succinyl-CoA + Enzyme N6-(dihydrolipoyl)lysine <=> CoA + [Dihydrolipoyllysine-residue succinyltransferase] S-succinyldihydrolipoyllysine (R02570, EC 2.3.1.61). Catalysed by 2-oxoglutarate dehydrogenase E2 component (dihydrolipoamide succinyltransferase): odhB (C2747_04860).
6) Enzyme N6-(dihydrolipoyl)lysine <=> Enzyme N6-(lipoyl)lysine. Enzyme N6-(dihydrolipoyl)lysine + NAD+ <=> Enzyme N6-(lipoyl)lysine + NADH + H+ (R07618, EC 1.8.1.4). Catalysed by dihydrolipoyl dehydrogenase: lpdA (C2747_04865), lpdA (C2747_05935).
7) Succinyl-CoA <=> Succinate. ATP + Succinate + CoA <=> ADP + Orthophosphate + Succinyl-CoA (R00405, EC 6.2.1.5). Catalysed by succinyl-CoA synthetase alpha subunit: sucD (C2747_09195); succinyl-CoA synthetase beta subunit: sucC (C2747_09200).
8) Succinate <=> Fumarate. Quinone + Succinate <=> Hydroquinone + Fumarate (R02164, EC 1.3.5.1). Catalysed by succinate dehydrogenase flavoprotein subunit: C2747_05815; succinate dehydrogenase iron-sulfur subunit: C2747_05810; succinate dehydrogenase cytochrome b subunit: sdhC (C2747_05825); succinate dehydrogenase membrane anchor subunit: sdhD (C2747_05820).
9) Fumarate <=> (S)-Malate. (S)-Malate <=> Fumarate + H2O (R01082, EC 4.2.1.2). Catalysed by fumarate hydratase, class I: C2747_03810.
10) (S)-Malate <=> Oxaloacetate. (S)-Malate + NAD+ <=> Oxaloacetate + NADH + H+ (R00342, EC 1.1.1.37). Catalysed by malate dehydrogenase: C2747_05835.

[Reaction sequence 2]
1) Pyruvate + Thiamin diphosphate => 2-(alpha-Hydroxyethyl)thiamine diphosphate. Pyruvate + Thiamin diphosphate <=> 2-(alpha-Hydroxyethyl)thiamine diphosphate + CO2 (R00014, EC 1.2.4.1). Catalysed by pyruvate dehydrogenase E1 component: aceE (C2747_05945), mdeB (C2747_08570).
2) 2-(alpha-Hydroxyethyl)thiamine diphosphate + Enzyme N6-(lipoyl)lysine <=> [Dihydrolipoyllysine-residue acetyltransferase] S-acetyldihydrolipoyllysine + Thiamin diphosphate (R03270, EC 1.2.4.1). Catalysed by pyruvate dehydrogenase E1 component: aceE, mdeB.
3) [Dihydrolipoyllysine-residue acetyltransferase] S-acetyldihydrolipoyllysine <=> Acetyl-CoA + Enzyme N6-(dihydrolipoyl)lysine. Acetyl-CoA + Enzyme N6-(dihydrolipoyl)lysine <=> CoA + [Dihydrolipoyllysine-residue acetyltransferase] S-acetyldihydrolipoyllysine (R02569, EC 2.3.1.12). Catalysed by pyruvate dehydrogenase E2 component (dihydrolipoyllysine-residue acetyltransferase): aceF (C2747_05940), aceF (C2747_08575).
Alternative to steps 1-3: Pyruvate => Acetyl-CoA. Pyruvate + CoA + NAD+ <=> Acetyl-CoA + CO2 + NADH + H+ (R00209, EC 1.2.1.104). Catalysed by pyruvate dehydrogenase E1 component: aceE, mdeB; dihydrolipoyl dehydrogenase: lpdA; pyruvate dehydrogenase E2 component (dihydrolipoyllysine-residue acetyltransferase): aceF.
4) Enzyme N6-(dihydrolipoyl)lysine <=> Enzyme N6-(lipoyl)lysine. Reaction R07618 (lpdA), as in step 6 of reaction sequence 1.

[Further reactions]
Oxaloacetate => Phosphoenolpyruvate. GTP + Oxaloacetate <=> GDP + Phosphoenolpyruvate + CO2 (R00431, EC 4.1.1.32). Catalysed by phosphoenolpyruvate carboxykinase (GTP): C2747_10475.
Oxaloacetate => Phosphoenolpyruvate. ITP + Oxaloacetate <=> IDP + Phosphoenolpyruvate + CO2 (R00726, EC 4.1.1.32). Catalysed by phosphoenolpyruvate carboxykinase (GTP): C2747_10475.

Name of this pathway: Citrate cycle (TCA cycle) - Polynucleobacter corsicus
KEGG pathway pcos00020
Class: Metabolism > Carbohydrate metabolism

[Modules complete in this genome]
Citrate cycle, first carbon oxidation, oxaloacetate => 2-oxoglutarate (M00010)
Citrate cycle, second carbon oxidation, 2-oxoglutarate => oxaloacetate (M00011)
Gluconeogenesis, oxaloacetate => fructose-6P (M00003)
Citrate cycle (TCA cycle, Krebs cycle) (M00009)
Pyruvate oxidation, pyruvate => acetyl-CoA (M00307)
